ACVR1B: predicted functional interactions
Reactome functional interaction network. Organism: Homo sapiens.

- ACVR1B has a predicted functional interaction (classifier score) with ACVR1 (0.94), ACVR1C (0.97), BMPR2 (0.95), RHOJ (0.90), SMAD6 (0.92), SMAD7 (0.92), TGFBR2 (0.94).